A KEGG organism pathway
Organism: Salvelinus namaycush (lake trout) (Eukaryotes > Animals > Fishes > other Teleostei)
Projected from a reference pathway through KEGG orthologs, so not all of it need apply to this organism.

Interactions and regulation (reference wiring, genes placed by orthology)
Key: -> activation, -| inhibition, => induced expression, =| repressed expression, --- binding, -+- dissociation, ..> indirect effect, -/- lost interaction, ... state change.
casp3b group (casp3b, casp3a, 120040359 [CASP3], 120035095 [CASP3]) -> xkr8.3 group (xkr8.3, xkr9, xkr4, 120022539 [XKR8], 120027255 [XKR8], 120039708 [XKR9], 120059237 [XKR4_6_7], 120060684 [XKR4_6_7], 120038938 [XKR4_6_7], 120038219 [XKR4_6_7], 120060017 [XKR4_6_7], 120055539 [XKR4_6_7])
casp3b group -| atp8a2 group (atp8a2, 120047984 [DRS2], 120050605 [DRS2], 120060147 [DRS2], 120062324 [ATP11], 120054878 [ATP11], 120064302 [ATP11], 120048141 [ATP11], 120052536 [ATP11], 120050518 [ATP11], 120033274 [ATP11], 120058356 [ATP11])
xkr8.3 group --- 120053803 [BSG]/120054762 [BSG]
xkr8.3 group ... Phosphatidylserine
Phosphatidylserine --- 120048420 [MFGE8] group (120048420 [MFGE8], 120048758 [MFGE8], 120051645 [MFGE8], 120066567 [MFGE8]); gas6/120040093 [GAS6]; pros1; 120030901 [ADGRB1]/120047204 [ADGRB1]; stab1/stab2
120048420 [MFGE8] group --- 120064520 [ITGAV]
120064520 [ITGAV] --- 120034336 [ITGB3] group (120034336 [ITGB3], 120035613 [ITGB3], 120046295 [ITGB3], 120064251 [ITGB5], 120058335 [ITGB5])
120034336 [ITGB3] group --- ptk2aa group (ptk2aa, 120022156 [PTK2], 120048831 [PTK2], 120048834 [PTK2])
ptk2aa group phosphorylates 120053907 [BCAR1]/120066244 [BCAR1]
120053907 [BCAR1]/120066244 [BCAR1] --- 120018356 [CRK] group (120018356 [CRK], 120021245 [CRK], 120025840 [CRK], 120044371 [CRK], 120028347 [CRK], 120056896 [CRK])
gas6/120040093 [GAS6] --- mertka; 120039769 [AXL]/120057570 [AXL]; tyro3/120023181 [TYRO3]
mertka -> 120042809 [ERK] group (120042809 [ERK], 120033084 [ERK], 120037194 [ERK], 120052722 [ERK]) (indirect effect)
120042809 [ERK] group => ptgs2a group (ptgs2a, 120055825 [PTGS2], 120051921 [PTGS2], 120055021 [PTGS2]); atp2a1l group (atp2a1l, 120021216 [ATP2A], 120025830 [ATP2A], 120032619 [ATP2A], 120033350 [ATP2A], 120034779 [ATP2A], 120056831 [ATP2A], 120063153 [ATP2A], 120052719 [ATP2A], 120052887 [ATP2A], 120061789 [ATP2A]) (indirect effect)
ptgs2a group -> Prostaglandin E2 (indirect effect)
Prostaglandin E2 -> ptger2a group (ptger2a, 120019155 [PTGER2], 120024433 [PTGER2], 120059962 [PTGER2], 120019895 [PTGER4], 120021825 [PTGER4], 120026402 [PTGER4], 120063393 [PTGER4], 120054031 [PTGER4], 120054690 [PTGER4], 120055497 [PTGER4], 120055542 [PTGER4])
ptger2a group -> creb1b/120039121 [CREB1]/120064115 [CREB1] (indirect effect)
creb1b/120039121 [CREB1]/120064115 [CREB1] => tgfb1a/120021386 [TGFB1]/120056617 [TGFB1]
atp2a1l group -| camk2b1 group (camk2b1, 120017633 [CAMK2], 120020925 [CAMK2], 120021507 [CAMK2], 120030077 [CAMK2], 120030240 [CAMK2], 120026217 [CAMK2], 120046117 [CAMK2], 120046553 [CAMK2], 120049576 [CAMK2], 120056652 [CAMK2], 120062966 [CAMK2]) (indirect effect)
camk2b1 group phosphorylates mapk13 group (mapk13, mapk12a, 120031745 [P38], 120031746 [P38], 120049930 [P38], 120049931 [P38], 120057678 [P38], 120058796 [P38], 120065006 [P38], 120059107 [P38], 120066420 [P38], 120060612 [P38], 120060986 [P38])
mapk13 group phosphorylates 120059520 [MAPKAPK2]/120061372 [MAPKAPK2]
120059520 [MAPKAPK2]/120061372 [MAPKAPK2] ... 120017762 [ALOX5]/120045686 [ALOX5] (phosphorylation)
120039769 [AXL]/120057570 [AXL] --- elmo1/120022534 [ELMO1]
tyro3/120023181 [TYRO3] --- elmo1/120022534 [ELMO1]
pros1 --- mertka; tyro3/120023181 [TYRO3]
120030901 [ADGRB1]/120047204 [ADGRB1] --- elmo1/120022534 [ELMO1]
stab1/stab2 --- gulp1b group (gulp1b, 120063809 [GULP1], 120058001 [GULP1], 120060948 [GULP1])
gulp1b group -> 120030096 [RAC1] group (120030096 [RAC1], 120040646 [RAC1], 120040650 [RAC1], 120046821 [RAC1])
120030096 [RAC1] group -> abca7 group (abca7, 120030237 [ABCA1], 120048072 [ABCA1], 120048976 [ABCA1], 120034926 [ABCA1], 120061998 [ABCA1], 120052909 [ABCA1])
atp8a2 group --- 120060210 [TMEM30]/120024119 [TMEM30]/120023441 [TMEM30]
atp8a2 group ... Phosphatidylserine
ATP --- p2ry2.1 group (p2ry2.1, 120028508 [P2RY2], 120029041 [P2RY6], 120018929 [P2RY12], 120029016 [P2RY12])
UTP --- p2ry2.1 group
Sphingosine 1-phosphate --- 120053706 [S1PR1]/120054658 [S1PR1]
120053706 [S1PR1]/120054658 [S1PR1] -> nfatc4 group (nfatc4, 120065469 [NFATC2], 120059614 [NFATC2], 120061102 [NFATC2], 120022776 [NFATC1], 120031237 [NFATC1], 120026743 [NFATC1], 120047116 [NFATC1], 120048266 [NFATC3], 120025379 [NFATC3], 120054141 [NFATC3], 120066325 [NFATC3], 120020635 [NFATC4])
nfatc4 group => hif1aa group (hif1aa, 120018310 [HIF1A], 120028243 [HIF1A], 120060344 [HIF1A], 120039498 [ARNT], 120039502 [ARNT])
hif1aa group => epob group (epob, 120030352 [EPO], 120049699 [EPO], 120057538 [EPO])
epob group --- 120046320 [EPOR]/120038293 [EPOR]
120046320 [EPOR]/120038293 [EPOR] -> jak2b/120025864 [JAK2]/120044197 [JAK2]
jak2b/120025864 [JAK2]/120044197 [JAK2] phosphorylates 120042809 [ERK] group
120042809 [ERK] group -> 120059245 [CEBPB]/120061130 [CEBPB]
120059245 [CEBPB]/120061130 [CEBPB] => pparg/120059497 [NR1C3]/120061319 [NR1C3]
pparg/120059497 [NR1C3]/120061319 [NR1C3] --- 120019874 [RXRA] group (120019874 [RXRA], 120020449 [RXRA], 120021279 [RXRA], 120025770 [RXRA], 120055828 [RXRA], 120050470 [RXRA], 120031524 [RXRA])
pparg/120059497 [NR1C3]/120061319 [NR1C3] => mertka; gas6/120040093 [GAS6]; 120048420 [MFGE8] group; 120049383 [CD36]/120032325 [CD36]
120023096 [THBS1] group (120023096 [THBS1], 120019198 [THBS1], 120024499 [THBS1], 120060229 [THBS1]) --- 120049383 [CD36]/120032325 [CD36]
120049383 [CD36]/120032325 [CD36] -> map2k2b group (map2k2b, 120042460 [MAP2K1], 120020580 [MAP2K2], 120052438 [MAP2K2], 120054777 [MAP2K2]) (indirect effect)
map2k2b group phosphorylates 120042809 [ERK] group
ano3 group (ano3, ano5a, ano7, ano11, ano9b, 120032056 [ANO6], 120050003 [ANO6], 120065987 [ANO3], 120049391 [ANO4], 120032168 [ANO4], 120047841 [ANO5], 120024904 [ANO5], 120058665 [ANO7], 120024801 [ANO9], 120051660 [ANO9]) ... Phosphatidylserine
120020436 [CALR] group (120020436 [CALR], 120056138 [CALR], 120052517 [CALR], 120053761 [CALR], 120054719 [CALR], 120055519 [CALR]) --- 120021297 [LRP1]/120059599 [LRP1]/120061032 [LRP1]; c1qa/c1qb/c1qc
c1qa/c1qb/c1qc --- 120021297 [LRP1]/120059599 [LRP1]/120061032 [LRP1]; 120018233 [SCARF1]/120028244 [SCARF1]
120021297 [LRP1]/120059599 [LRP1]/120061032 [LRP1] --- gulp1b group
120018233 [SCARF1]/120028244 [SCARF1] --- gulp1b group
120039472 [PECAM1]/si:dkey-237i9.8/120034412 [PECAM1] --- 120039472 [PECAM1]/si:dkey-237i9.8/120034412 [PECAM1]
120039472 [PECAM1]/si:dkey-237i9.8/120034412 [PECAM1] -> 120048592 [PTPN6]/120048714 [PTPN6]
adam17a group (adam17a, adam17b, adam9a, adam9b, 120060189 [ADAM17], 120025369 [ADAM10], 120036120 [ADAM10], 120047253 [ADAM10], 120052330 [ADAM10], si:ch1073-396h14.1, 120066766 [ADAM10]) -| mertka
megf10 --- c1qa/c1qb/c1qc; gulp1b group
rab5ab group (rab5ab, 120022103 [RAB5A], 120048378 [RAB5A], 120026865 [RAB5A], 120064233 [RAB5B], 120058347 [RAB5B], 120065254 [RAB5B], 120034134 [RAB5C], 120035891 [RAB5C], 120046303 [RAB5C]) --- vps11 group (vps11, 120039476 [VPS3], 120041293 [VPS3], 120033384 [VPS16], 120051465 [VPS16], 120019194 [VPS18], 120039370 [VPS18], 120062979 [VPS33A], 120054754 [VPS33A])
S-Adenosyl-L-methionine -> 120023105 [DNMT3]/120042173 [DNMT3]/120060494 [DNMT3]
120023105 [DNMT3]/120042173 [DNMT3]/120060494 [DNMT3] -| dusp16 group (dusp16, dusp5, dusp2, dusp8a, 120040140 [DUSP2S], 120025863 [DUSP2S], 120044985 [DUSP2S], 120058246 [DUSP2S], 120052369 [DUSP2S], si:ch211-195b15.8, 120059494 [DUSP2S], 120061316 [DUSP2S]) (indirect effect)
dusp16 group -| 120042809 [ERK] group
NAD+ -> 120017513 [SIRT1]/120046452 [SIRT1]
120017513 [SIRT1]/120046452 [SIRT1] -> pbx1b group (pbx1b, 120020404 [PBX1], 120055906 [PBX1], 120054545 [PBX1])
pbx1b group => il10/120037215 [IL10]
120018009 [PQLC2] group (120018009 [PQLC2], 120035938 [PQLC2], 120059297 [PQLC2], 120061238 [PQLC2]) ... L-Arginine
vps39 group (vps11, vps39, vps41, 120033384 [VPS16], 120051465 [VPS16], 120019194 [VPS18], 120039370 [VPS18], 120062979 [VPS33A], 120054754 [VPS33A], 120022970 [VPS39], 120027818 [VPS41]) --- 120021230 [RAB7A] group (120021230 [RAB7A], 120025782 [RAB7A], 120063224 [RAB7A], 120065088 [RAB7A], 120065205 [RAB7A], 120060502 [RAB7A], 120061378 [RAB7A])
lipf/120029625 [LIPA] -> 120024726 [NR1H3]/120045480 [NR1H3]; ppardb group (ppardb, pparg, 120063287 [NR1C2], 120065343 [NR1C2], 120059497 [NR1C3], 120061319 [NR1C3])
120024726 [NR1H3]/120045480 [NR1H3] => abca7 group; tgfb1a/120021386 [TGFB1]/120056617 [TGFB1]
120066182 [LYPLA3]/120053829 [LYPLA3] -> ppardb group

Genes
120040359: caspase-3-like [K02187; EC 3.4.22.56]
120035095: caspase-3-like [K02187; EC 3.4.22.56]
casp3b (120062476): caspase-3b [K02187; EC 3.4.22.56]
casp3a (120052764): caspase-3a [K02187; EC 3.4.22.56]
120021869: caspase-7-like [K04397; EC 3.4.22.60]
120026227: caspase-3-like [K04397; EC 3.4.22.60]
casp7 (120060921): caspase-7 [K04397; EC 3.4.22.60]
120018779: caspase-1-like [K01370; EC 3.4.22.36]
120042531: uncharacterized protein LOC120042531 [K01370; EC 3.4.22.36]
120029080: caspase-1-like [K01370; EC 3.4.22.36]
120036891: uncharacterized protein LOC120036891 [K01370; EC 3.4.22.36]
120037031: NACHT, LRR and PYD domains-containing protein 1 homolog [K01370; EC 3.4.22.36]
120051700: uncharacterized protein LOC120051700 [K01370; EC 3.4.22.36]
120018777: pannexin-1-like [K03443]
120028856: pannexin-1-like [K03443]
120057147: pannexin-1-like [K03443]
120028508: P2Y purinoceptor 2-like [K04269]
p2ry2.1 (120036062): P2Y purinoceptor 2 [K04269]
120029041: P2Y purinoceptor 3 [K04272]
120018929: P2Y purinoceptor 12-like [K04298]
120029016: P2Y purinoceptor 12-like [K04298]
120030942: sphingosine kinase 2-like [K04718; EC 2.7.1.91]
120032730: sphingosine kinase 1-like [K04718; EC 2.7.1.91]
120044616: sphingosine kinase 2-like [K04718; EC 2.7.1.91]
120034002: sphingosine kinase 2-like [K04718; EC 2.7.1.91]
120047263: sphingosine kinase 2-like [K04718; EC 2.7.1.91]
120065968: sphingosine kinase 1-like [K04718; EC 2.7.1.91]
120053706: sphingosine 1-phosphate receptor 1-like [K04288]
120054658: sphingosine 1-phosphate receptor 1 [K04288]
pla2g6 (120057784): 85/88 kDa calcium-independent phospholipase A2 isoform X1 [K16343; EC 3.1.1.4]
120030237: phospholipid-transporting ATPase ABCA1-like [K05641]
120048072: phospholipid-transporting ATPase ABCA1-like isoform X1 [K05641]
120048976: phospholipid-transporting ATPase ABCA1-like [K05641]
120034926: phospholipid-transporting ATPase ABCA1-like isoform X1 [K05641]
120061998: phospholipid-transporting ATPase ABCA1-like isoform X1 [K05641]
120052909: phospholipid-transporting ATPase ABCA1-like isoform X1 [K05641]
abca7 (120054032): phospholipid-transporting ATPase ABCA1 [K05641]
120019574: probable G-protein coupled receptor 132 [K08426]
si:dkey-165a24.9 (120030450): probable G-protein coupled receptor 132 [K08426]
120024361: probable G-protein coupled receptor 132 [K08426]
adam17a (120023088): disintegrin and metalloproteinase domain-containing protein 17a isoform X1 [K06059; EC 3.4.24.86]
adam17b (120019620): disintegrin and metalloproteinase domain-containing protein 17 [K06059; EC 3.4.24.86]
120060189: disintegrin and metalloproteinase domain-containing protein 17-like [K06059; EC 3.4.24.86]
120025369: disintegrin and metalloproteinase domain-containing protein 10-like isoform X1 [K06704; EC 3.4.24.81]
120036120: disintegrin and metalloproteinase domain-containing protein 10-like [K06704; EC 3.4.24.81]
120047253: disintegrin and metalloproteinase domain-containing protein 10-like [K06704; EC 3.4.24.81]
120052330: disintegrin and metalloproteinase domain-containing protein 10-like [K06704; EC 3.4.24.81]
si:ch1073-396h14.1 (120053169): disintegrin and metalloproteinase domain-containing protein 10 [K06704; EC 3.4.24.81]
120066766: disintegrin and metalloproteinase domain-containing protein 10-like [K06704; EC 3.4.24.81]
120065469: nuclear factor of activated T-cells, cytoplasmic 2 [K17332]
120059614: nuclear factor of activated T-cells, cytoplasmic 2-like [K17332]
120061102: nuclear factor of activated T-cells, cytoplasmic 2-like [K17332]
120022776: nuclear factor of activated T-cells, cytoplasmic 1-like [K04446]
120031237: nuclear factor of activated T-cells, cytoplasmic 1-like [K04446]
120026743: nuclear factor of activated T-cells, cytoplasmic 1-like [K04446]
120047116: nuclear factor of activated T-cells, cytoplasmic 1-like [K04446]
120048266: nuclear factor of activated T-cells, cytoplasmic 3-like isoform X1 [K17333]
120025379: nuclear factor of activated T-cells, cytoplasmic 3-like [K17333]
120054141: nuclear factor of activated T-cells, cytoplasmic 3-like [K17333]
120066325: nuclear factor of activated T-cells, cytoplasmic 3-like [K17333]
120020635: nuclear factor of activated T-cells, cytoplasmic 4-like [K17334]
nfatc4 (120055628): nuclear factor of activated T-cells, cytoplasmic 4 [K17334]
120018310: hypoxia-inducible factor 1-alpha-like isoform X1 [K08268]
hif1aa (120023846): hypoxia inducible factor 1 subunit alpha a [K08268]
120028243: hypoxia-inducible factor 3-alpha-like isoform X1 [K08268]
120060344: hypoxia-inducible factor 1-alpha isoform X1 [K08268]
120039498: aryl hydrocarbon receptor nuclear translocator isoform X1 [K09097]
120039502: aryl hydrocarbon receptor nuclear translocator-like isoform X1 [K09097]
epob (120021333): erythropoietin b isoform X1 [K05437]
120030352: erythropoietin-like isoform X1 [K05437]
120049699: erythropoietin-like [K05437]
120057538: erythropoietin-like [K05437]
120046320: erythropoietin receptor-like [K05079]
120038293: erythropoietin receptor-like [K05079]
120025864: tyrosine-protein kinase JAK2-like isoform X1 [K04447; EC 2.7.10.2]
120044197: tyrosine-protein kinase JAK2-like [K04447; EC 2.7.10.2]
jak2b (120057049): tyrosine-protein kinase JAK2 [K04447; EC 2.7.10.2]
120042809: mitogen-activated protein kinase 1-like [K04371; EC 2.7.11.24]
120033084: mitogen-activated protein kinase 1-like [K04371; EC 2.7.11.24]
120037194: mitogen-activated protein kinase 1-like [K04371; EC 2.7.11.24]
120052722: mitogen-activated protein kinase 1-like [K04371; EC 2.7.11.24]
120059245: CCAAT/enhancer-binding protein beta-like [K10048]
120061130: CCAAT/enhancer-binding protein beta-like [K10048]
pparg (120037108): peroxisome proliferator-activated receptor gamma isoform X1 [K08530]
120059497: peroxisome proliferator-activated receptor gamma-like isoform X1 [K08530]
120061319: peroxisome proliferator-activated receptor gamma-like [K08530]
120019874: retinoic acid receptor RXR-gamma-A-like [K08524]
120020449: retinoic acid receptor RXR-gamma-A-like isoform X1 [K08524]
120021279: retinoic acid receptor RXR-alpha-A-like isoform X1 [K08524]
120025770: retinoic acid receptor RXR-alpha-A [K08524]
120055828: retinoic acid receptor RXR-gamma-A-like isoform X1 [K08524]
120050470: retinoic acid receptor RXR-alpha-A-like [K08524]
120031524: retinoic acid receptor RXR-beta-A-like isoform X1 [K08524]
120048420: lactadherin-like isoform X1 [K17253]
120048758: lactadherin-like isoform X1 [K17253]
120051645: lactadherin-like [K17253]
120066567: lactadherin-like [K17253]
120040093: growth arrest-specific protein 6-like [K05464]
gas6 (120051548): growth arrest-specific protein 6 isoform X1 [K05464]
mertka (120029319): tyrosine-protein kinase Mer [K05117; EC 2.7.10.1]
120049383: platelet glycoprotein 4-like [K06259]
120032325: platelet glycoprotein 4-like [K06259]
120023096: thrombospondin-1-like [K16857]
120019198: thrombospondin-1-like [K16857]
120024499: thrombospondin-1-like [K16857]
120060229: thrombospondin-1-like [K16857]
120042460: dual specificity mitogen-activated protein kinase kinase 1-like [K04368; EC 2.7.12.2]
120020580: dual specificity mitogen-activated protein kinase kinase 2-like [K04369; EC 2.7.12.2]
map2k2b (120056021): dual specificity mitogen-activated protein kinase kinase 2b [K04369; EC 2.7.12.2]
120052438: dual specificity mitogen-activated protein kinase kinase 2-like isoform X1 [K04369; EC 2.7.12.2]
120054777: dual specificity mitogen-activated protein kinase kinase 2 [K04369; EC 2.7.12.2]
ptgs2a (120020058): prostaglandin G/H synthase 2a [K11987; EC 1.14.99.1]
120055825: prostaglandin G/H synthase 2-like [K11987; EC 1.14.99.1]
120051921: prostaglandin G/H synthase 2-like [K11987; EC 1.14.99.1]
120055021: prostaglandin G/H synthase 2-like [K11987; EC 1.14.99.1]
120019155: prostaglandin E2 receptor EP2 subtype-like [K04259]
ptger2a (120023836): prostaglandin E receptor 2a (subtype EP2) [K04259]
120024433: prostaglandin E2 receptor EP2 subtype-like [K04259]
120059962: prostaglandin E2 receptor EP2 subtype-like [K04259]
120019895: prostaglandin E2 receptor EP4 subtype-like [K04261]
120021825: prostaglandin E2 receptor EP4 subtype-like [K04261]
120026402: prostaglandin E2 receptor EP4 subtype-like [K04261]
120063393: prostaglandin E2 receptor EP4 subtype-like [K04261]
120054031: prostaglandin E2 receptor EP4 subtype-like [K04261]
120054690: prostaglandin E2 receptor EP4 subtype-like [K04261]
120055497: prostaglandin E2 receptor EP4 subtype-like [K04261]
120055542: prostaglandin E2 receptor EP4 subtype-like [K04261]
120023105: DNA (cytosine-5)-methyltransferase 3A-like [K17398; EC 2.1.1.37]
120042173: DNA (cytosine-5)-methyltransferase 3A-like [K17398; EC 2.1.1.37]
120060494: DNA (cytosine-5)-methyltransferase 3A-like [K17398; EC 2.1.1.37]
120039121: cyclic AMP-responsive element-binding protein 1-like isoform X1 [K05870]
120064115: cyclic AMP-responsive element-binding protein 1-like [K05870]
creb1b (120058353): cyclic AMP-responsive element-binding protein 1b isoform X1 [K05870]
120021386: transforming growth factor beta-1 proprotein isoform X1 [K13375]
tgfb1a (120028313): transforming growth factor, beta 1a [K13375]
120056617: transforming growth factor beta-1 proprotein-like isoform X1 [K13375]
120021216: sarcoplasmic/endoplasmic reticulum calcium ATPase 2 [K05853; EC 7.2.2.10]
120025830: sarcoplasmic/endoplasmic reticulum calcium ATPase 2-like [K05853; EC 7.2.2.10]
120032619: sarcoplasmic/endoplasmic reticulum calcium ATPase 1-like [K05853; EC 7.2.2.10]
120033350: sarcoplasmic/endoplasmic reticulum calcium ATPase 1-like [K05853; EC 7.2.2.10]
120034779: sarcoplasmic/endoplasmic reticulum calcium ATPase 2-like [K05853; EC 7.2.2.10]
atp2a1l (120046392): ATPase sarcoplasmic/endoplasmic reticulum Ca2+ transporting 1, like isoform X1 [K05853; EC 7.2.2.10]
120056831: sarcoplasmic/endoplasmic reticulum calcium ATPase 1-like [K05853; EC 7.2.2.10]
120063153: sarcoplasmic/endoplasmic reticulum calcium ATPase 2-like [K05853; EC 7.2.2.10]
120052719: sarcoplasmic/endoplasmic reticulum calcium ATPase 1-like [K05853; EC 7.2.2.10]
120052887: sarcoplasmic/endoplasmic reticulum calcium ATPase 2-like [K05853; EC 7.2.2.10]
120061789: sarcoplasmic/endoplasmic reticulum calcium ATPase 2-like isoform X1 [K05853; EC 7.2.2.10]
120017633: calcium/calmodulin-dependent protein kinase type II subunit gamma isoform X1 [K04515; EC 2.7.11.17]
120020925: calcium/calmodulin-dependent protein kinase type II subunit beta-like [K04515; EC 2.7.11.17]
120021507: calcium/calmodulin-dependent protein kinase type II subunit alpha-like isoform X1 [K04515; EC 2.7.11.17]
120030077: calcium/calmodulin-dependent protein kinase type II subunit gamma-like isoform X1 [K04515; EC 2.7.11.17]
120030240: calcium/calmodulin-dependent protein kinase type II subunit delta isoform X1 [K04515; EC 2.7.11.17]
camk2b1 (120043972): calcium/calmodulin-dependent protein kinase (CaM kinase) II beta 1 [K04515; EC 2.7.11.17]
120026217: calcium/calmodulin-dependent protein kinase type II subunit beta-like [K04515; EC 2.7.11.17]
120046117: calcium/calmodulin-dependent protein kinase type II delta chain-like isoform X1 [K04515; EC 2.7.11.17]
120046553: calcium/calmodulin-dependent protein kinase type II subunit gamma-like [K04515; EC 2.7.11.17]
120049576: calcium/calmodulin-dependent protein kinase type II delta chain-like isoform X1 [K04515; EC 2.7.11.17]
120056652: calcium/calmodulin-dependent protein kinase type II subunit alpha isoform X1 [K04515; EC 2.7.11.17]
120062966: calcium/calmodulin-dependent protein kinase type II subunit beta-like [K04515; EC 2.7.11.17]
120031745: mitogen-activated protein kinase 12-like isoform X1 [K04441; EC 2.7.11.24]
120031746: mitogen-activated protein kinase 11-like [K04441; EC 2.7.11.24]
120049930: mitogen-activated protein kinase 12-like [K04441; EC 2.7.11.24]
120049931: mitogen-activated protein kinase 11-like [K04441; EC 2.7.11.24]
120057678: mitogen-activated protein kinase 14A-like isoform X1 [K04441; EC 2.7.11.24]
120058796: mitogen-activated protein kinase 14A-like [K04441; EC 2.7.11.24]
120065006: mitogen-activated protein kinase 14A-like isoform X1 [K04441; EC 2.7.11.24]
120059107: mitogen-activated protein kinase 14A-like isoform X1 [K04441; EC 2.7.11.24]
mapk13 (120059400): mitogen-activated protein kinase 13 [K04441; EC 2.7.11.24]
mapk12a (120054081): mitogen-activated protein kinase 12 isoform X1 [K04441; EC 2.7.11.24]
120066420: mitogen-activated protein kinase 12-like isoform X1 [K04441; EC 2.7.11.24]
120060612: mitogen-activated protein kinase 12-like [K04441; EC 2.7.11.24]
120060986: mitogen-activated protein kinase 14A isoform X1 [K04441; EC 2.7.11.24]
120059520: MAP kinase-activated protein kinase 2-like [K04443; EC 2.7.11.1]
120061372: MAP kinase-activated protein kinase 2-like isoform X1 [K04443; EC 2.7.11.1]
120017762: polyunsaturated fatty acid 5-lipoxygenase-like [K00461; EC 1.13.11.34]
120045686: polyunsaturated fatty acid 5-lipoxygenase-like isoform X1 [K00461; EC 1.13.11.34]
120040140: dual specificity protein phosphatase 7-like [K04459; EC 3.1.3.16, 3.1.3.48]
dusp16 (120031889): dual specificity protein phosphatase 16 [K04459; EC 3.1.3.16, 3.1.3.48]
120025863: dual specificity protein phosphatase 4-like [K04459; EC 3.1.3.16, 3.1.3.48]
dusp5 (120032901): dual specificity protein phosphatase 5 [K04459; EC 3.1.3.16, 3.1.3.48]
120044985: dual specificity protein phosphatase 4-like [K04459; EC 3.1.3.16, 3.1.3.48]
dusp2 (120062754): dual specificity protein phosphatase 2 [K04459; EC 3.1.3.16, 3.1.3.48]
120058246: dual specificity protein phosphatase 7-like [K04459; EC 3.1.3.16, 3.1.3.48]
120052369: dual specificity protein phosphatase 8-like isoform X1 [K04459; EC 3.1.3.16, 3.1.3.48]
si:ch211-195b15.8 (120052735): tyrosine-protein phosphatase vhp-1 [K04459; EC 3.1.3.16, 3.1.3.48]
120059494: dual specificity protein phosphatase 7-like [K04459; EC 3.1.3.16, 3.1.3.48]
dusp8a (120066125): dual specificity protein phosphatase 8a isoform X1 [K04459; EC 3.1.3.16, 3.1.3.48]
120061316: dual specificity protein phosphatase 7-like [K04459; EC 3.1.3.16, 3.1.3.48]
120032056: anoctamin-6-like [K19500]
120050003: anoctamin-6-like [K19500]
ano3 (120051663): LOW QUALITY PROTEIN: anoctamin-3 [K19498]
120065987: anoctamin-3-like [K19498]
120049391: anoctamin-4-like [K19499]
120032168: anoctamin-4-like [K19499]
120047841: anoctamin-5-like [K19480]
120024904: anoctamin-5-like [K19480]
ano5a (120052321): anoctamin-5 [K19480]
ano7 (120018694): anoctamin-7 [K19501]
120058665: anoctamin-7-like [K19501]
ano11 (120061589): LOW QUALITY PROTEIN: anoctamin-7 [K19501]
120024801: anoctamin-9-like [K19503]
ano9b (120056468): anoctamin-9 [K19503]
120051660: anoctamin-9-like [K19503]
120053803: basigin-like [K06535]
120054762: basigin-like [K06535]
120022539: XK-related protein 8-like [K26813]
120027255: XK-related protein 8-like [K26813]
xkr8.3 (120022757): XK-related protein 8.3 [K26813]
xkr9 (120027927): XK-related protein 9 [K26814]
120039708: XK-related protein 9-like [K26814]
120059237: XK-related protein 7-like [K26811]
120060684: XK-related protein 7-like [K26811]
120038938: XK-related protein 6-like [K26811]
xkr4 (120020345): XK-related protein 4 [K26811]
120038219: XK-related protein 6 [K26811]
120060017: XK-related protein 6-like [K26811]
120055539: XK-related protein 4-like [K26811]
120047984: probable phospholipid-transporting ATPase IA [K14802; EC 7.6.2.1]
atp8a2 (120028162): phospholipid-transporting ATPase IB [K14802; EC 7.6.2.1]
120050605: phospholipid-transporting ATPase IB-like [K14802; EC 7.6.2.1]
120060147: probable phospholipid-transporting ATPase IA isoform X1 [K14802; EC 7.6.2.1]
120062324: phospholipid-transporting ATPase IG-like isoform X1 [K26934; EC 7.6.2.1]
120054878: probable phospholipid-transporting ATPase IF [K26934; EC 7.6.2.1]
120064302: probable phospholipid-transporting ATPase IH isoform X1 [K26934; EC 7.6.2.1]
120048141: phospholipid-transporting ATPase 11C-like isoform X1 [K26934; EC 7.6.2.1]
120052536: probable phospholipid-transporting ATPase IF [K26934; EC 7.6.2.1]
120050518: probable phospholipid-transporting ATPase IH [K26934; EC 7.6.2.1]
120033274: probable phospholipid-transporting ATPase IH [K26934; EC 7.6.2.1]
120058356: probable phospholipid-transporting ATPase IH [K26934; EC 7.6.2.1]
120060210: cell cycle control protein 50A-like isoform X1 [K26935]
120024119: cell cycle control protein 50A-like [K26935]
120023441: cell cycle control protein 50A-like isoform X1 [K26935]
pros1 (120038685): vitamin K-dependent protein S [K03908]
120064520: integrin alpha-V-like [K06487]
120034336: integrin beta-3-like [K06493]
120035613: integrin beta-3-like [K06493]
120046295: integrin beta-3-like [K06493]
120064251: integrin beta-5-like [K06588]
120058335: integrin beta-5-like [K06588]
120039769: tyrosine-protein kinase receptor UFO-like [K05115; EC 2.7.10.1]
120057570: tyrosine-protein kinase receptor UFO [K05115; EC 2.7.10.1]
120023181: tyrosine-protein kinase receptor TYRO3-like isoform X1 [K05116; EC 2.7.10.1]
tyro3 (120060467): tyrosine-protein kinase receptor TYRO3 [K05116; EC 2.7.10.1]
120030901: adhesion G protein-coupled receptor B1-like [K04596]
120047204: adhesion G protein-coupled receptor B1-like [K04596]
stab1 (120037549): stabilin-1 [K19020]
stab2 (120050041): stabilin-2 [K19013]
120022156: focal adhesion kinase 1-like [K05725; EC 2.7.10.2]
120048831: focal adhesion kinase 1-like isoform X1 [K05725; EC 2.7.10.2]
120048834: focal adhesion kinase 1-like [K05725; EC 2.7.10.2]
ptk2aa (120027258): protein tyrosine kinase 2aa isoform X1 [K05725; EC 2.7.10.2]
120053907: breast cancer anti-estrogen resistance protein 1-like isoform X1 [K05726]
120066244: breast cancer anti-estrogen resistance protein 1-like isoform X1 [K05726]
120018356: adapter molecule crk-like [K04438]
120021245: crk-like protein [K04438]
120025840: crk-like protein isoform X1 [K04438]
120044371: adapter molecule crk-like [K04438]
120028347: adapter molecule crk-like [K04438]
120056896: adapter molecule crk-like [K04438]
120022534: engulfment and cell motility protein 1-like [K12366]
elmo1 (120027408): engulfment and cell motility protein 1 [K12366]
120030096: ras-related C3 botulinum toxin substrate 1 [K04392]
120040646: ras-related C3 botulinum toxin substrate 1-like isoform X1 [K04392]
120040650: ras-related C3 botulinum toxin substrate 1-like isoform X1 [K04392]
120046821: ras-related C3 botulinum toxin substrate 1 [K04392]
adam9a (120044976): disintegrin and metalloproteinase domain-containing protein 9 isoform X1 [K06834; EC 3.4.24.-]
adam9b (120038503): disintegrin and metalloproteinase domain-containing protein 9 isoform X1 [K06834; EC 3.4.24.-]
120020436: calreticulin-like [K08057]
120056138: calreticulin-like [K08057]
120052517: calreticulin-like [K08057]
120053761: calreticulin-like [K08057]
120054719: calreticulin-like [K08057]
120055519: calreticulin-like [K08057]
c1qa (120042226): complement C1q subcomponent subunit A [K03986]
c1qb (120042227): complement C1q subcomponent subunit B [K03987]
c1qc (120042225): complement C1q subcomponent subunit C [K03988]
120021297: low-density lipoprotein receptor-related protein 1-like [K04550]
120059599: low-density lipoprotein receptor-related protein 1-like [K04550]
120061032: low-density lipoprotein receptor-related protein 1-like [K04550]
megf10 (120025499): multiple epidermal growth factor-like domains protein 10 [K24068]
120018233: scavenger receptor class F member 1-like isoform X1 [K24318]
120028244: scavenger receptor class F member 1-like [K24318]
gulp1b (120033697): PTB domain-containing engulfment adapter protein 1 [K23285]
120063809: PTB domain-containing engulfment adapter protein 1-like [K23285]
120058001: PTB domain-containing engulfment adapter protein 1-like [K23285]
120060948: PTB domain-containing engulfment adapter protein 1-like isoform X1 [K23285]
120064044: ras-related protein Rab-17-like [K07909]
120022103: ras-related protein Rab-5A [K07887]
120048378: ras-related protein Rab-5A-like [K07887]
rab5ab (120031248): RAB5A, member RAS oncogene family, b [K07887]
120026865: ras-related protein Rab-5A-like [K07887]
120064233: ras-related protein Rab-5B-like [K07888]
120058347: ras-related protein Rab-5B-like [K07888]
120065254: ras-related protein Rab-5B-like [K07888]
120034134: ras-related protein Rab-5C-like [K07889]
120035891: ras-related protein Rab-5C-like [K07889]
120046303: ras-related protein Rab-5C [K07889]
120039476: transforming growth factor-beta receptor-associated protein 1 homolog [K20177]
120041293: transforming growth factor-beta receptor-associated protein 1 homolog [K20177]
vps11 (120031398): vacuolar protein sorting-associated protein 11 homolog [K20179]
120033384: vacuolar protein sorting-associated protein 16 homolog isoform X1 [K20180]
120051465: vacuolar protein sorting-associated protein 16 homolog isoform X1 [K20180]
120019194: vacuolar protein sorting-associated protein 18 homolog [K20181]
120039370: vacuolar protein sorting-associated protein 18 homolog isoform X1 [K20181]
120062979: vacuolar protein sorting-associated protein 33A [K20182]
120054754: vacuolar protein sorting-associated protein 33A-like [K20182]
120021212: ras-related protein Rab-14-like [K07881]
120025693: ras-related protein Rab-14 [K07881]
rab14 (120044780): ras-related protein Rab-14 [K07881]
120022970: vam6/Vps39-like protein [K20183]
vps39 (120036663): vam6/Vps39-like protein [K20183]
120027818: vacuolar protein sorting-associated protein 41 homolog [K20184]
vps41 (120051142): vacuolar protein sorting-associated protein 41 homolog [K20184]
120021230: ras-related protein Rab-7a-like [K07897; EC 3.6.5.2]
120025782: ras-related protein rab7-like [K07897; EC 3.6.5.2]
120063224: ras-related protein Rab-7a-like isoform X1 [K07897; EC 3.6.5.2]
120065088: ras-related protein rab7-like [K07897; EC 3.6.5.2]
120065205: ras-related protein rab7-like isoform X1 [K07897; EC 3.6.5.2]
120060502: ras-related protein rab7 [K07897; EC 3.6.5.2]
120061378: ras-related protein rab7-like [K07897; EC 3.6.5.2]
120018009: lysosomal amino acid transporter 1 homolog [K23678]
120035938: lysosomal amino acid transporter 1 homolog [K23678]
120059297: lysosomal amino acid transporter 1 homolog [K23678]
120061238: lysosomal amino acid transporter 1 homolog [K23678]
120023489: arginase-2, mitochondrial-like [K01476; EC 3.5.3.1]
120030041: arginase-1-like [K01476; EC 3.5.3.1]
120042450: arginase-2, mitochondrial-like [K01476; EC 3.5.3.1]
120046165: arginase-1-like [K01476; EC 3.5.3.1]
120023692: ornithine decarboxylase 1-like [K01581; EC 4.1.1.17]
120060379: ornithine decarboxylase 1-like [K01581; EC 4.1.1.17]
120017986: cholesterol 25-hydroxylase-like protein [K10223; EC 1.14.99.38]
120021879: cholesterol 25-hydroxylase-like protein 2 [K10223; EC 1.14.99.38]
ch25h (120045437): cholesterol 25-hydroxylase-like protein [K10223; EC 1.14.99.38]
120029730: cholesterol 25-hydroxylase-like protein [K10223; EC 1.14.99.38]
120029734: cholesterol 25-hydroxylase-like protein [K10223; EC 1.14.99.38]
120029768: cholesterol 25-hydroxylase-like protein [K10223; EC 1.14.99.38]
120029796: cholesterol 25-hydroxylase-like protein [K10223; EC 1.14.99.38]
120062780: cholesterol 25-hydroxylase-like protein [K10223; EC 1.14.99.38]
120053228: cholesterol 25-hydroxylase-like protein 1, member 1 [K10223; EC 1.14.99.38]
ch25hl1.2 (120065844): LOW QUALITY PROTEIN: cholesterol 25-hydroxylase-like protein 1, member 2 [K10223; EC 1.14.99.38]
120066274: cholesterol 25-hydroxylase-like protein 1, member 1 [K10223; EC 1.14.99.38]
120024726: oxysterols receptor LXR-alpha-like isoform X1 [K08536]
120045480: oxysterols receptor LXR-alpha-like isoform X1 [K08536]
120039149: carnitine O-palmitoyltransferase 1, liver isoform-like isoform X1 [K08765; EC 2.3.1.21]
120024893: carnitine O-palmitoyltransferase 1, liver isoform-like isoform X1 [K08765; EC 2.3.1.21]
cpt1a2b (120033916): carnitine O-palmitoyltransferase 1, liver isoform isoform X1 [K08765; EC 2.3.1.21]
120046279: carnitine O-palmitoyltransferase 1, liver isoform-like [K08765; EC 2.3.1.21]
cpt1ab (120066019): carnitine O-palmitoyltransferase 1, liver isoform isoform X1 [K08765; EC 2.3.1.21]
120053968: carnitine O-palmitoyltransferase 1, liver isoform-like isoform X1 [K08765; EC 2.3.1.21]
120060659: carnitine O-palmitoyltransferase 1, liver isoform-like [K08765; EC 2.3.1.21]
uqcrfs1 (120024906): cytochrome b-c1 complex subunit Rieske, mitochondrial [K00411; EC 7.1.1.8]
120046115: cytochrome b-c1 complex subunit Rieske, mitochondrial-like [K00411; EC 7.1.1.8]
120066423: cytochrome b-c1 complex subunit Rieske, mitochondrial-like [K00411; EC 7.1.1.8]
120017513: NAD-dependent protein deacetylase sirtuin-1-like [K11411; EC 2.3.1.286]
120046452: NAD-dependent protein deacetylase sirtuin-1-like isoform X1 [K11411; EC 2.3.1.286]
120020404: pre-B-cell leukemia transcription factor 1-like isoform X1 [K09355]
120055906: pre-B-cell leukemia transcription factor 1-like [K09355]
pbx1b (120052622): pre-B-cell leukemia transcription factor 1b [K09355]
120054545: pre-B-cell leukemia transcription factor 1 isoform X1 [K09355]
120037215: interleukin-10-like [K05443]
il10 (120064680): interleukin-10 [K05443]
lipf (120046141): gastric triacylglycerol lipase [K01052; EC 3.1.1.13]
120029625: lysosomal acid lipase/cholesteryl ester hydrolase-like [K01052; EC 3.1.1.13]
120066182: phospholipase A2 group XV-like [K06129; EC 3.1.1.5]
120053829: phospholipase A2 group XV-like [K06129; EC 3.1.1.5]
120063287: peroxisome proliferator-activated receptor delta-like isoform X1 [K04504]
120065343: peroxisome proliferator-activated receptor delta-like isoform X1 [K04504]
ppardb (120060987): peroxisome proliferator-activated receptor delta b [K04504]
slc2a1c (120042446): solute carrier family 2, facilitated glucose transporter member 1 [K07299]
120058962: solute carrier family 2, facilitated glucose transporter member 1-like [K07299]
120065116: solute carrier family 2, facilitated glucose transporter member 1-like [K07299]
120059686: solute carrier family 2, facilitated glucose transporter member 1-like [K07299]
120060729: solute carrier family 2, facilitated glucose transporter member 1-like [K07299]
120058590: monocarboxylate transporter 1-like [K08179]
120065028: monocarboxylate transporter 1-like [K08179]
120061536: monocarboxylate transporter 1-like [K08179]
120022563: serine/threonine-protein kinase Sgk1-like [K13302; EC 2.7.11.1]
120030978: serine/threonine-protein kinase Sgk1-like [K13302; EC 2.7.11.1]
120048857: serine/threonine-protein kinase Sgk1-like [K13302; EC 2.7.11.1]
120027205: serine/threonine-protein kinase Sgk1-like [K13302; EC 2.7.11.1]
120039472: platelet endothelial cell adhesion molecule-like isoform X1 [K06471]
si:dkey-237i9.8 (120032891): platelet endothelial cell adhesion molecule isoform X1 [K06471]
120034412: platelet endothelial cell adhesion molecule-like isoform X1 [K06471]
120048592: tyrosine-protein phosphatase non-receptor type 6-like isoform X1 [K05697; EC 3.1.3.48]
120048714: tyrosine-protein phosphatase non-receptor type 6-like isoform X1 [K05697; EC 3.1.3.48]
120025952: tyrosine-protein phosphatase non-receptor type 11-like [K07293; EC 3.1.3.48]
ptpn11a (120044964): tyrosine-protein phosphatase non-receptor type 11 isoform X1 [K07293; EC 3.1.3.48]
120059394: tyrosine-protein phosphatase non-receptor type 11-like isoform X1 [K07293; EC 3.1.3.48]
120060938: tyrosine-protein phosphatase non-receptor type 11-like isoform X1 [K07293; EC 3.1.3.48]

Compounds on the reference map, across all species
ATP; NAD+; S-Adenosyl-L-methionine; D-Glucose; L-Arginine; L-Methionine; UTP; L-Ornithine; Putrescine; Fatty acid; (S)-Lactate; Cholesterol; Prostaglandin E2; Cholesterol ester; Phosphatidylserine; 1-Acyl-sn-glycero-3-phosphocholine; Sphingosine 1-phosphate; Lipoxin A4; 25-Hydroxycholesterol; Cholest-5-ene-3beta,26-diol; Resolvin D1

Name of this pathway: Efferocytosis - Salvelinus namaycush (lake trout)
KEGG pathway snh04148
Class: Cellular Processes > Transport and catabolism

Related pathways
Glycolysis / Gluconeogenesis; Autophagy - animal; Phagosome
